Target: Tshz3
Organism: Mus musculus (translated from human by orthology)
Evidence: text mining, prediction, high-throughput screens or automatic expansion of pathway diagrams; not curated as such by hand
Identifier: A0A0R4J017

Text-mined or predicted regulation:
1. Transcription factors without a cited paper, each regulates transcription of Tshz3: Ctcf, Egr1, Esr1, Fos, Foxa1, Gata3, Prdm14, Runx1, Sox2, Stat1, Tal1, Tfap2c, Tp53, Znf263 [PAZAR, DoRothEA confidence D]; Ets1 [ARACNe-GTEx, PAZAR, DoRothEA confidence D]; Mbd2, Myod1 [ReMap, DoRothEA confidence D]